A KEGG organism pathway
Organism: Zobellia galactanivorans (Prokaryotes > Bacteria > Bacteroidota > Zobellia)
Genes are placed on KEGG's reference pathway by orthology. The organism may not use every step.

Reaction sequence 1:
Step 1: D-Glucose 1-phosphate => dTDP-glucose. dTTP + D-Glucose 1-phosphate <=> Diphosphate + dTDP-glucose (R02328, EC 2.7.7.24). Catalysed by glucose-1-phosphate thymidylyltransferase: rmlA (ZOBELLIA_1735).
Step 2: dTDP-glucose => dTDP-4-oxo-6-deoxy-D-glucose. dTDP-glucose <=> dTDP-4-oxo-6-deoxy-D-glucose + H2O (R06513, EC 4.2.1.46). Catalysed by dTDP-glucose 4,6-dehydratase: rmlB (ZOBELLIA_1734), ZOBELLIA_3780.
Step 3: dTDP-4-oxo-6-deoxy-D-glucose <=> dTDP-4-dehydro-beta-L-rhamnose (R06514, EC 5.1.3.13). Catalysed by dTDP-4-dehydrorhamnose 3,5-epimerase: rmlC (ZOBELLIA_1736).
Step 4: dTDP-4-dehydro-beta-L-rhamnose => dTDP-L-rhamnose. dTDP-L-rhamnose + NADP+ <=> dTDP-4-dehydro-beta-L-rhamnose + NADPH + H+ (R02777, EC 1.1.1.133). Catalysed by dTDP-4-dehydrorhamnose reductase: rmlD (ZOBELLIA_1737).

Further reactions:
D-Glucose 1-phosphate <=> D-Glucose 6-phosphate (R08639, EC 5.4.2.2). Catalysed by phosphoglucomutase: pgcA (ZOBELLIA_85).
myo-Inositol => 2,4,6/3,5-Pentahydroxycyclohexanone. myo-Inositol + NAD+ <=> 2,4,6/3,5-Pentahydroxycyclohexanone + NADH + H+ (R01183, EC 1.1.1.18). Catalysed by myo-inositol 2-dehydrogenase / D-chiro-inositol 1-dehydrogenase: siaHI (ZOBELLIA_156).
D-Glucose => D-Glucose 6-phosphate. ATP + D-Glucose <=> ADP + D-Glucose 6-phosphate (R00299, EC 2.7.1.2). Catalysed by glucokinase: glkA (ZOBELLIA_3864); glucokinase: ZOBELLIA_2675, ZOBELLIA_325.

The pathway described above: Streptomycin biosynthesis - Zobellia galactanivorans
KEGG pathway zga00521
Class: Metabolism > Biosynthesis of other secondary metabolites

Streptomycin is an aminocyclitol-aminoglycoside antibiotic produced by Streptomyces griseus. Streptomycin consists of aminocyclitol (streptidine), 6-deoxyhexose (streptose), and N-methyl-L-glucosamine moieties, which are formed by independent biosynthetic pathways. All of the moieties are derived from D-glucose. The streptidine moiety is synthesized via myo-inositol, which is then oxidized at C-1 and transaminated to give scyllo-inosamine. After phosphorylation, the compound is transamidinated by arginine. The same procedure is repeated at the C-3 position. The streptose moiety is made from D-glucose via a dTDP-glucose pathway. The exact biosynthetic route for the N-methyl-L-glucosamine moiety is unknown, though the biosynthetic gene cluster have been proposed.

Modules complete in this genome:
dTDP-L-Rha biosynthesis, Glc-1P => dTDP-L-Rha (M00793)
